NAD metabolism in Propionibacterium avidum ATCC 25577
Subsystem of AGORA2 Propionibacterium avidum ATCC 25577, a genome-scale metabolic model of Propionibacterium avidum ATCC 25577, version 2.01. It holds 21 reactions and 28 genes.
Reactions are grouped by the subsystem they have in other AGORA2 strains.

1. L-aspartate oxidase (ASPO1), EC 1.4.3.16
   L-aspartate + H2O + O2 => Hydrogen peroxide + Ammonium + Oxaloacetate  (cytoplasm)
   Genes: WP_004811647.1 or HMPREF9153_RS09735

2. L-aspartate oxidase (ASPO5), EC 1.4.3.16
   L-aspartate + Fumarate => H+ + Iminoaspartate + Succinate  (cytoplasm)

3. quinolinate synthase (QULNS), EC 4.1.99.-
   Dihydroxyacetone phosphate + Iminoaspartate => 2 H2O + phosphate + quinolinate(2-)  (cytoplasm)
   Genes: 997355.3.1983.peg

4. Nicotinate-Nucleotide Diphosphorylase (Carboxylating) (NNDPR), EC 2.4.2.19
   2 H+ + 5-Phospho-alpha-D-ribose 1-diphosphate + quinolinate(2-) => CO2 + Nicotinate D-ribonucleotide + Diphosphate  (cytoplasm)
   Genes: 997355.3.1985.peg

5. Nicotinate-Nucleotide Adenylyltransferase (NNATr), EC 2.7.7.1, 2.7.7.18
   ATP + H+ + Nicotinate D-ribonucleotide => Deamino-NAD+ + Diphosphate  (cytoplasm)
   Genes: 997355.3.2062_4.peg

6. NAD synthase (nh3) (NADS1), EC 6.3.1.5, 6.3.5.1
   ATP + Deamino-NAD+ + Ammonium => AMP + H+ + NAD+ + Diphosphate  (cytoplasm)
   Genes: 997355.3.944.peg

7. NAD Synthase (Glutamine-Hydrolysing) (NADS2), EC 6.3.5.1
   ATP + Deamino-NAD+ + L-glutamine + H2O => AMP + L-glutamate + H+ + NAD+ + Diphosphate  (cytoplasm)
   Genes: HMPREF9153_RS04650

8. Nicotinate-nucleotide dimethylbenzimidazole phosphoribosyltransferase (NNDMBRT), EC 2.4.2.21
   5,6-Dimethylbenzimidazole + Nicotinate D-ribonucleotide => N1-(5-Phospho-alpha-D-ribosyl)-5,6-dimethylbenzimidazole + H+ + Nicotinate  (cytoplasm)
   Genes: WP_004810751.1 or HMPREF9153_RS09720 or HMPREF9153_RS07155

9. NAPRTase (NAPRT), EC 2.4.2.11
   H+ + Nicotinate + 5-Phospho-alpha-D-ribose 1-diphosphate => Nicotinate D-ribonucleotide + Diphosphate  (cytoplasm)
   Genes: HMPREF9153_RS01390 or WP_004808853.1

10. Nicotinate D-Ribonucleotide Phosphohydrolase (NT5C), EC 3.1.3.-, 3.1.3.5
   H2O + Nicotinate D-ribonucleotide => Nicotinate D-ribonucleoside + phosphate  (cytoplasm)
   Genes: HMPREF9153_RS00635 or WP_036979984.1 or HMPREF9153_RS03405

11. nucleotide phosphatase (NP1_r), EC 2.4.2.1
   H+ + Nicotinate + alpha-D-Ribose 1-phosphate <=> Nicotinate D-ribonucleoside + phosphate  (cytoplasm)
   Genes: HMPREF9153_RS01580 or WP_004808892.1

12. Nicotinamide-D-Ribonucleotide Amidohydrolase (r0527), EC 3.5.1.42
   H2O + NMN <=> Ammonium + Nicotinate D-ribonucleotide  (cytoplasm)
   Genes: WP_004808702.1

13. L-aspartate oxidase (ASPO6), EC 1.4.3.16
   L-aspartate + O2 => Hydrogen peroxide + H+ + Iminoaspartate  (cytoplasm)
   Genes: 997355.3.1984.peg

14. NAD Kinase (NADK), EC 2.7.1.23
   ATP + NAD+ => ADP + H+ + NADP+  (cytoplasm)
   Genes: WP_004810924.1 or HMPREF9153_RS07575

15. NAD kinase (dTTP) (NADK2), EC 2.7.1.23
   dTTP + NAD+ => dTDP + H+ + NADP+  (cytoplasm)
   Genes: WP_004810924.1 or HMPREF9153_RS07575

16. NADP phosphatase (NADPPPS), EC 3.1.3.-, 3.1.3.1, 3.1.3.2
   H2O + NADP+ => NAD+ + phosphate  (cytoplasm)
   Genes: WP_023032618.1

17. nicotinamide-nucleotide adenylyltransferase (NMNAT), EC 2.7.7.1, 2.7.7.18
   ATP + H+ + NMN => NAD+ + Diphosphate  (cytoplasm)
   Genes: WP_036979926.1 or HMPREF9153_RS01465 or HMPREF9153_RS10120

18. NMN phosphatase (NMNPH), EC 3.1.3.2
   ADP + H+ + NMN => ATP + N-Ribosylnicotinamide  (cytoplasm)
   Genes: HMPREF9153_RS00515

19. Purine-Nucleoside Phosphorylase (PNP), EC 2.4.2.-, 2.4.2.1
   phosphate + N-Ribosylnicotinamide <=> H+ + Nicotinamide + alpha-D-Ribose 1-phosphate  (cytoplasm)
   Genes: HMPREF9153_RS01580 or WP_004808892.1

20. NAD(P) transhydrogenase (B-specific) (THD1), EC 1.6.1.1
   NAD+ + NADPH <=> NADH + NADP+  (cytoplasm)
   Genes: HMPREF9153_RS11055 or HMPREF9153_RS11050

21. NAD(P) transhydrogenase (THD2), EC 1.6.1.1
   2 H+ [extracellular] + NADH [cytoplasm] + NADP+ [cytoplasm] => 2 H+ [cytoplasm] + NAD+ [cytoplasm] + NADPH [cytoplasm]
   Genes: HMPREF9153_RS11050 and HMPREF9153_RS11055